Serp2
Organism: Mus musculus (translated from human by orthology)
Evidence: text mining, prediction, high-throughput screens or automatic expansion of pathway diagrams; not curated as such by hand
Identifier: Q6TAW2
Protein name: Stress-associated endoplasmic reticulum protein 2

Text-mined or predicted regulation:
- Transcription factors without a cited paper, each regulates transcription of Serp2: Cebpa, Ctcf, E2f1, Esr1, Fos, Foxa1, Gata2, Gata3, Hnf4a, Mitf, Prdm14, Sox2, Stat1, Tal1, Tfap2c [PAZAR, DoRothEA confidence D]; E2f5, Zfp110, Zfp369 [ReMap, DoRothEA confidence D]